A KEGG organism pathway
Organism: Sphingopyxis terrae subsp. terrae (Prokaryotes > Bacteria > Alphaproteobacteria > Sphingopyxis)
Genes are placed on KEGG's reference pathway by orthology. The organism may not use every step.

Genes
- AOA14_16355: hypothetical protein [K20997]
- AOA14_13245: serine acetyltransferase [K00640; EC 2.3.1.30]

Name of this pathway: Exopolysaccharide biosynthesis - Sphingopyxis terrae subsp. terrae
KEGG pathway ster00543
Class: Metabolism > Glycan biosynthesis and metabolism
